Teichoic acid biosynthesis in Biomaibacter acetigenes

Class: Cell wall biogenesis. Proteins placed by automatic annotation (unreviewed entries).

Member: N-acetylglucosaminyldiphosphoundecaprenol N-acetyl-beta-D-mannosaminyltransferase (EC 2.4.1.187). Genes: D2962_11775 (A0A3G2R7Z8)
  UDP-N-acetyl-alpha-D-mannosamine + N-acetyl-alpha-D-glucosaminyl-di-trans,octa-cis-undecaprenyl diphosphate = N-acetyl-beta-D-mannosaminyl-(1->4)-N-acetyl-alpha-D-glucosaminyl di-trans,octa-cis-undecaprenyl diphosphate + UDP + H(+) [RHEA:16053]
